Complex: Predicted complex DCN-KLHL17
Organism: Homo sapiens
Complex Portal accession: CPX-24559

Components:
DCN (Decorin, UniProt P07585)
KLHL17 (Kelch-like protein 17, UniProt Q6TDP4)

hu.MAP: huMAP3_03039.1
Evidence: machine learning method evidence used in automatic assertion (ECO:0008004)